Meiosis - yeast - Malassezia restricta
KEGG pathway mrt04113
Organism: Malassezia restricta (Eukaryotes > Fungi > Basidiomycetes > Malasseziomycetes)
Derived from the reference map by orthology, which does not show that the pathway is active here.
Class: Cellular Processes > Cell growth and death

During meiosis, a single round of DNA replication is followed by two rounds of chromosome segregation, called meiosis I and meiosis II. At meiosis I, one pair of sister chromatids recombines with, then segregates from, its homologous pair, while the sister chromatids segregate from each other at meoisis II. In yeast, the switch to enter growth phase or meiosis phase is controlled by nutritional signals. At the onset of meiosis, nutritional signaling pathways converge on transcriptional regulation of Ime1. Ime1 is a transcriptional activator to promote expression of early meiosis-specific genes required for pre-meiotic DNA replication and meiotic recombination. Two of the early meiosis-specific genes, a transcriptional activator, Ndt80, and a CDK2 homolog, Ime2, are required for the transcription of middle meiosis-specific genes, which includes B-type cyclin genes and genes involved in spore wall formation. Polo-like kinase Cdc5, whose expression is activated by Ndt80, is required for the critical step in meiotic progression. Cdc5 regulates sister-kinetochore co-orientation by promoting the localization of Mam1 and Lrs4, components of the co-orientation complex, to kinetochores. Cdc5 also phosphorylates the meiotic cohesin subunit Rec8, which is essential for its cleavage and removal by separase. Moreover, Cdc5 promotes the release of protein phosphatase Cdc14 from the nuclezus, which is required for anaphase I spindle disassembly and exit from meiosis I. The centromeric protein Sgo1 is a key regulator of meiotic chromosome segregation. Sgo1 with PP2A may protect pericentromeric but not arm cohesion of sister chromatids during meiosis I. Sgo1 then disappears at meiosis II to allow sister chromatids to separate.

[Interactions and regulation (reference wiring, genes placed by orthology)]
* D-Glucose is linked to MRET_2482 [GNAI] (relation type not given).
* MRET_2482 [GNAI] activates MRET_0712 [adenylate cyclase].
* MRET_2663 [KRAS] activates MRET_0712 [adenylate cyclase].
* MRET_0323 [HRAD1] binds MRET_1360 [HRAD17].
* The complex of MRET_0449 [MAD2] + MRET_2169 [MAD1] inhibits the complex of MRET_0647 [APC1] group (MRET_0647 [APC1], MRET_1681 [APC2], MRET_4313 [APC3], MRET_1914 [APC5], MRET_2617 [APC6], MRET_0546 [APC8], MRET_0248 [APC10], MRET_2147 [APC11]) + MRET_2686 [CDC20].
* MRET_2447 [PKA] activates MRET_0990 [EFG1] by phosphorylation.
* MRET_1027 [SWE1] inhibits MRET_3451 [CDC28] by phosphorylation.
* MRET_3990 [ESP1] inhibits MRET_4034 [SMC1] and MRET_0217 [CDC14].
* MRET_0217 [CDC14] indirectly activates MRET_3451 [CDC28].
* MRET_3990 [ESP1] inhibits MRET_4034 [SMC1].
* MRET_2447 [PKA] inhibits MRET_1100 [RIM15] by phosphorylation.
* MRET_3451 [CDC28] activates MRET_2232 [CDC6] by phosphorylation.
* MRET_2232 [CDC6] binds MRET_0591 [ORC1] group (MRET_0591 [ORC1], MRET_0259 [ORC3], MRET_2547 [ORC4], MRET_0891 [ORC5]).
* MRET_0591 [ORC1] group binds MRET_0435 [MCM5] group (MRET_0435 [MCM5], MRET_3695 [MCM7], MRET_0448 [MCM4], MRET_2325 [MCM2], MRET_0976 [MCM3], MRET_4052 [MCM6]).
* MRET_1589 [CDC45] binds MRET_0435 [MCM5] group.
* The complex of MRET_4264 [CDC7] + MRET_0774 [DBF4] activates MRET_0435 [MCM5] group by phosphorylation.

[Genes]
* MRET_3521: serine/threonine-protein kinase mTOR [K07203; EC 2.7.11.1]
* MRET_3451: cyclin-dependent kinase [K04563; EC 2.7.11.22]
* MRET_1598: transporter [K08139]
* MRET_3832: carbon catabolite-derepressing protein kinase [K12761; EC 2.7.11.1]
* MRET_2482: guanine nucleotide-binding protein G(I) subunit alpha [K04630]
* MRET_2663: GTPase KRas [K07827]
* MRET_0712: adenylate cyclase [K01768; EC 4.6.1.1]
* MRET_2447: protein kinase A [K04345; EC 2.7.11.11]
* MRET_0990: enhanced filamentous growth protein 1 [K12763]
* MRET_2232: cell division control protein 6 [K02213]
* MRET_0591: origin recognition complex subunit 1 [K02603]
* MRET_0259: origin recognition complex subunit 3 [K02605]
* MRET_2547: origin recognition complex subunit 4 [K02606]
* MRET_0891: origin recognition complex subunit 5 [K02607]
* MRET_2325: DNA replication licensing factor MCM2 [K02540; EC 5.6.2.3]
* MRET_0976: DNA replication licensing factor MCM3 [K02541; EC 5.6.2.3]
* MRET_0448: DNA replication licensing factor MCM4 [K02212; EC 5.6.2.3]
* MRET_0435: DNA replication licensing factor MCM5 [K02209; EC 5.6.2.3]
* MRET_4052: DNA replication licensing factor MCM6 [K02542; EC 5.6.2.3]
* MRET_3695: DNA replication licensing factor MCM7 [K02210; EC 5.6.2.3]
* MRET_1589: cell division control protein 45 [K06628]
* MRET_4264: cell division control protein 7 [K02214; EC 2.7.11.1]
* MRET_0774: regulatory subunit for Cdc7p protein kinase [K02309]
* MRET_1100: serine/threonine-protein kinase RIM15 [K12767; EC 2.7.11.36]
* MRET_4196: meiotic recombination protein SPO11 [K10878]
* MRET_0217: cell division cycle 14 [K06639; EC 3.1.3.16, 3.1.3.48]
* MRET_1956: serine/threonine-protein phosphatase PP1 catalytic subunit [K06269; EC 3.1.3.16]
* MRET_3057: serine/threonine-protein phosphatase PP1 catalytic subunit [K06269; EC 3.1.3.16]
* MRET_1027: mitosis inhibitor protein kinase SWE1 [K03114; EC 2.7.11.1]
* MRET_0323: cell cycle checkpoint protein [K02830; EC 3.1.11.2]
* MRET_1360: cell cycle checkpoint protein [K06662]
* MRET_2319: serine/threonine-protein kinase Chk1 [K02216; EC 2.7.11.1]
* MRET_3990: separase [K02365; EC 3.4.22.49]
* MRET_4034: structural maintenance of chromosomes protein [K06636]
* MRET_0449: mitotic spindle assembly checkpoint protein MAD2 [K02537]
* MRET_2169: mitotic spindle assembly checkpoint protein MAD1 [K06679]
* MRET_0647: anaphase-promoting complex subunit 1 [K03348]
* MRET_1681: anaphase-promoting complex subunit 2 [K03349]
* MRET_4313: anaphase-promoting complex subunit 3 [K03350]
* MRET_1914: anaphase-promoting complex subunit 5 [K03352]
* MRET_2617: anaphase-promoting complex subunit 6 [K03353]
* MRET_0546: anaphase-promoting complex subunit 8 [K03355]
* MRET_0248: anaphase-promoting complex subunit 10 [K03357]
* MRET_2147: anaphase-promoting complex subunit 11 [K03358]
* MRET_2686: cell division cycle 20, cofactor of APC complex [K03363]
* MRET_0577: checkpoint serine/threonine-protein kinase [K02178; EC 2.7.11.1]
* MRET_0300: serine/threonine-protein phosphatase 2A regulatory subunit B' [K11584]
* MRET_2324: serine/threonine-protein phosphatase 2A catalytic subunit [K04382; EC 3.1.3.16]
* MRET_1226: serine/threonine-protein phosphatase 2A regulatory subunit A [K03456]
